A KEGG organism pathway
Organism: Thalassospira lucentensis (Prokaryotes > Bacteria > Alphaproteobacteria > Thalassospira)
Projected from a reference pathway through KEGG orthologs, so not all of it need apply to this organism.

Reaction sequence 1
(1) Pyruvate => (S)-2-Acetolactate. (S)-2-Acetolactate + CO2 <=> 2 Pyruvate (R00226, EC 2.2.1.6). Catalysed by acetolactate synthase I/II/III large subunit: R1T41_02660, R1T41_07145, R1T41_20085; acetolactate synthase I/III small subunit: ilvN (R1T41_02665).
(2) (S)-2-Acetolactate <=> 3-Hydroxy-3-methyl-2-oxobutanoic acid (R05071, EC 1.1.1.86). Catalysed by ketol-acid reductoisomerase: ilvC (R1T41_02670).
(3) 3-Hydroxy-3-methyl-2-oxobutanoic acid <=> (R)-2,3-Dihydroxy-3-methylbutanoate. (R)-2,3-Dihydroxy-3-methylbutanoate + NADP+ <=> 3-Hydroxy-3-methyl-2-oxobutanoic acid + NADPH + H+ (R04440, EC 1.1.1.86). Catalysed by ketol-acid reductoisomerase: ilvC.
- Alternative to steps 2-3: (S)-2-Acetolactate => (R)-2,3-Dihydroxy-3-methylbutanoate. (R)-2,3-Dihydroxy-3-methylbutanoate + NADP+ <=> (S)-2-Acetolactate + NADPH + H+ (R04439, EC 1.1.1.86). Catalysed by ketol-acid reductoisomerase: ilvC.
(4) (R)-2,3-Dihydroxy-3-methylbutanoate => 3-Methyl-2-oxobutanoic acid. (R)-2,3-Dihydroxy-3-methylbutanoate <=> 3-Methyl-2-oxobutanoic acid + H2O (R04441, EC 4.2.1.9). Catalysed by dihydroxy-acid dehydratase: R1T41_01265, ilvD (R1T41_15780).
(5) 3-Methyl-2-oxobutanoic acid => L-Valine. L-Valine + 2-Oxoglutarate <=> 3-Methyl-2-oxobutanoic acid + L-Glutamate (R01214, EC 2.6.1.42). Catalysed by branched-chain amino acid aminotransferase: R1T41_04130, R1T41_13220.
(6) New starting compound: 2-Oxobutanoate => (S)-2-Aceto-2-hydroxybutanoate. Pyruvate + 2-Oxobutanoate <=> (S)-2-Aceto-2-hydroxybutanoate + CO2 (R08648, EC 2.2.1.6). Catalysed by acetolactate synthase I/II/III large subunit: R1T41_02660, R1T41_07145, R1T41_20085; acetolactate synthase I/III small subunit: ilvN.
(7) (S)-2-Aceto-2-hydroxybutanoate <=> (R)-3-Hydroxy-3-methyl-2-oxopentanoate (R05069, EC 1.1.1.86). Catalysed by ketol-acid reductoisomerase: ilvC.
(8) (R)-3-Hydroxy-3-methyl-2-oxopentanoate <=> (R)-2,3-Dihydroxy-3-methylpentanoate. (R)-2,3-Dihydroxy-3-methylpentanoate + NADP+ <=> (R)-3-Hydroxy-3-methyl-2-oxopentanoate + NADPH + H+ (R05068, EC 1.1.1.86). Catalysed by ketol-acid reductoisomerase: ilvC.
(9) (R)-2,3-Dihydroxy-3-methylpentanoate => (S)-3-Methyl-2-oxopentanoic acid. (R)-2,3-Dihydroxy-3-methylpentanoate <=> (S)-3-Methyl-2-oxopentanoic acid + H2O (R05070, EC 4.2.1.9). Catalysed by dihydroxy-acid dehydratase: R1T41_01265, ilvD.
(10) (S)-3-Methyl-2-oxopentanoic acid => L-Isoleucine. L-Isoleucine + 2-Oxoglutarate <=> (S)-3-Methyl-2-oxopentanoic acid + L-Glutamate (R02199, EC 2.6.1.42). Catalysed by branched-chain amino acid aminotransferase: R1T41_04130, R1T41_13220.

Reaction sequence 2
(1) 3-Methyl-2-oxobutanoic acid + Acetyl-CoA => alpha-Isopropylmalate. alpha-Isopropylmalate + CoA <=> Acetyl-CoA + 3-Methyl-2-oxobutanoic acid + H2O (R01213, EC 2.3.3.13). Catalysed by 2-isopropylmalate synthase: cimA (R1T41_12090), R1T41_14015.
(2) alpha-Isopropylmalate <=> (2R,3S)-3-Isopropylmalate. alpha-Isopropylmalate <=> 2-Isopropylmaleate + H2O (R03968, EC 4.2.1.33). Catalysed by 3-isopropylmalate/(R)-2-methylmalate dehydratase large subunit: leuC (R1T41_10075); 3-isopropylmalate/(R)-2-methylmalate dehydratase small subunit: leuD (R1T41_10065). Then: (2R,3S)-3-Isopropylmalate <=> 2-Isopropylmaleate + H2O (R04001, EC 4.2.1.33). Catalysed by 3-isopropylmalate/(R)-2-methylmalate dehydratase large subunit: leuC; 3-isopropylmalate/(R)-2-methylmalate dehydratase small subunit: leuD.
(3) (2R,3S)-3-Isopropylmalate => 4-Methyl-2-oxopentanoate. (2R,3S)-3-Isopropylmalate + NAD+ <=> (2S)-2-Isopropyl-3-oxosuccinate + NADH + H+ (R04426, EC 1.1.1.85). Catalysed by 3-isopropylmalate dehydrogenase: R1T41_01845, leuB (R1T41_10060). Then: 4-Methyl-2-oxopentanoate + CO2 <=> (2S)-2-Isopropyl-3-oxosuccinate (R01652). Non-enzymatic.

Reaction sequence 3 (genes listed for only part of it)
(1) Pyruvate => (R)-2-Methylmalate. Reaction R07399. No gene is listed for this step.
(2) (R)-2-Methylmalate => 2-Methylmaleate. (R)-2-Methylmalate <=> 2-Methylmaleate + H2O (R03896, EC 4.2.1.35). Catalysed by 3-isopropylmalate/(R)-2-methylmalate dehydratase large subunit: leuC; 3-isopropylmalate/(R)-2-methylmalate dehydratase small subunit: leuD.
(3) 2-Methylmaleate => D-erythro-3-Methylmalate. 2-Methylmaleate + H2O <=> D-erythro-3-Methylmalate (R03898, EC 4.2.1.35). Catalysed by 3-isopropylmalate/(R)-2-methylmalate dehydratase large subunit: leuC; 3-isopropylmalate/(R)-2-methylmalate dehydratase small subunit: leuD.
(4) D-erythro-3-Methylmalate => 2-Oxobutanoate. 2-Oxobutanoate + CO2 + NADH + H+ <=> D-erythro-3-Methylmalate + NAD+ (R00994, EC 1.1.1.85). Catalysed by 3-isopropylmalate dehydrogenase: R1T41_01845, leuB.

Further reactions
- L-Threonine => 2-Oxobutanoate. L-Threonine <=> 2-Oxobutanoate + Ammonia (R00996, EC 4.3.1.19). Catalysed by threonine dehydratase: eutB (R1T41_11185), R1T41_16790, R1T41_17050, R1T41_18665.
- 3-Methyl-2-oxobutanoic acid => L-Valine. L-Valine + H2O + NAD+ <=> 3-Methyl-2-oxobutanoic acid + Ammonia + NADH + H+ (R01434, EC 1.4.1.9). Catalysed by leucine dehydrogenase: R1T41_21050.
- (S)-3-Methyl-2-oxopentanoic acid => L-Isoleucine. L-Isoleucine + NAD+ + H2O <=> (S)-3-Methyl-2-oxopentanoic acid + Ammonia + NADH + H+ (R02196, EC 1.4.1.9). Catalysed by leucine dehydrogenase: R1T41_21050.
- L-Leucine <=> 4-Methyl-2-oxopentanoate. L-Leucine + H2O + NAD+ <=> 4-Methyl-2-oxopentanoate + Ammonia + NADH + H+ (R01088, EC 1.4.1.9). Catalysed by leucine dehydrogenase: R1T41_21050.
- L-Leucine <=> 4-Methyl-2-oxopentanoate. L-Leucine + 2-Oxoglutarate <=> 4-Methyl-2-oxopentanoate + L-Glutamate (R01090, EC 2.6.1.42). Catalysed by branched-chain amino acid aminotransferase: R1T41_04130, R1T41_13220.

Name of this pathway: Valine, leucine and isoleucine biosynthesis - Thalassospira lucentensis
KEGG pathway tlu00290
Class: Metabolism > Amino acid metabolism

Modules complete in this genome
- Valine/isoleucine biosynthesis, pyruvate => valine / 2-oxobutanoate => isoleucine (M00019)
- Isoleucine biosynthesis, threonine => 2-oxobutanoate => isoleucine (M00570)
- Leucine biosynthesis, 2-oxoisovalerate => 2-oxoisocaproate (M00432)
